Pathway: Homologous recombination - Lacimicrobium alkaliphilum
KEGG pathway lal03440
Organism: Lacimicrobium alkaliphilum (Prokaryotes > Bacteria > other Gammaproteobacteria > Lacimicrobium)
Projected from a reference pathway through KEGG orthologs, so not all of it need apply to this organism.
Class: Genetic Information Processing > Replication and repair

[Genes]
AT746_15580: single-stranded-DNA-specific exonuclease RecJ [K07462; EC 3.1.-.-]
AT746_01140: single-stranded DNA-binding protein [K03111]
AT746_19000: hypothetical protein [K03629]
AT746_15565: hypothetical protein [K03584]
recR (AT746_05925): recombination protein RecR [K06187]
AT746_13675: DNA recombination/repair protein RecA [K03553]
AT746_18945: DNA polymerase I [K02335; EC 2.7.7.7]
AT746_12165: Holliday junction ATP-dependent DNA helicase RuvA [K03550]
ruvB (AT746_12160): ATP-dependent DNA helicase RuvB [K03551; EC 5.6.2.4]
AT746_12170: Holliday junction resolvase [K01159; EC 3.1.21.10]
AT746_01845: ATP-dependent DNA helicase RecG [K03655; EC 5.6.2.4]
AT746_01595: ATP-dependent DNA helicase [K03655; EC 5.6.2.4]
AT746_11550: hypothetical protein [K03582; EC 3.1.11.5]
AT746_11555: hypothetical protein [K03583; EC 3.1.11.5]
AT746_11545: hypothetical protein [K03581; EC 3.1.11.5]
dnaE (AT746_05445): DNA polymerase III subunit alpha [K02337; EC 2.7.7.7]
AT746_19005: DNA polymerase III subunit beta [K02338; EC 2.7.7.7]
AT746_05915: hypothetical protein [K02343; EC 2.7.7.7]
AT746_06425: DNA polymerase III subunit delta [K02340; EC 2.7.7.7]
AT746_08990: hypothetical protein [K02341; EC 2.7.7.7]
AT746_09260: DNA polymerase III subunit epsilon [K02342; EC 2.7.7.7]
AT746_01520: DNA polymerase III subunit chi [K02339; EC 2.7.7.7]
AT746_00660: primosomal protein N' [K04066; EC 5.6.2.4]
AT746_19045: flavodoxin [K02317]
